Organism: Phyllostachys edulis
Source: MapMan bin assignment (PLAZA 5.0)

Genes assigned to this bin (7):
PH02Gene08665 PH02Gene08396 PH02Gene04693 PH02Gene50296 PH02Gene23630 PH02Gene08895 PH02Gene18172

MapMan bin: Protein translocation > chloroplast > outer envelope insertion system > chaperone (AKR2)
Identifier: 23.1.1.1
Parent bin: Protein translocation > chloroplast > outer envelope insertion system
